Glyoxylate cycle in Streptomyces cacaoi

Class: Carbohydrate metabolism. Proteins placed by automatic annotation (unreviewed entries).

Sub-pathway: (S)-malate from isocitrate
Step 2 of 2: malate synthase (EC 2.3.3.9). Genes: aceB (SCA03_68340, A0A4Y3RC91)
  glyoxylate + acetyl-CoA + H2O = (S)-malate + CoA + H(+) [RHEA:18181]
